Chlorella Ohadii GEM (fayazsoleymani/c_ohadii_GEM): Reactions with no subsystem (part 1 of 4)
Organism: Chlorella ohadii
744 reactions and 552 genes.

1. 23S rRNA (cytidine1920-2'-O)-methyltransferase, EC 2.1.1.226
   23S-rRNA-cytidine-1920 + S-adenosyl-L-methionine → 23S-rRNA-2-O-methylcytidine1920 + S-adenosyl-L-homocysteine + H+  (chloroplast)
   Genes: KAI7843482.1

2. D-amino acid oxidase, EC 1.4.3.3
   D-Amino-Acids + oxygen + H2O → 2-Oxo-carboxylates + ammonium + hydrogen peroxide  (cytoplasm)
   Genes: KAI7841247.1

3. D-gluconate 5-dehydrogenase;5-dehydro-D-gluconate reductase
   5-dehydro-D-gluconate + NADPH + H+ → D-gluconate + NADP+  (cytoplasm)
   Genes: KAI7837636.1 or KAI7840079.1

4. N-(acyl)ethanolamine plasmalogen -hydrolysing phospholipase D, EC 3.1.4.54
   pNAPE + H2O → 1-Alkenyl-2-Acyl-Glycerol-3P + N-Acylethanolamines + H+  (cytoplasm)
   Genes: KAI7844885.1

5. 23S rRNA pseudouridine955/2504/2580 synthase, EC 5.4.99.24
   23S-rRNA-uridine955-2504-2580 → 23S-rRNA-pseudouridine955-2504-2580  (cytoplasm)
   Genes: KAI7838476.1

6. (glutathion-S-yl)-bimane carboxypeptidase, EC 3.4.17.25
   (glutathion-S-yl)-bimane + H2O → (gamma-glutamylcysteine-S-yl)-bimane + glycine  (mitochondrion)
   Genes: KAI7836143.1 or KAI7846153.1

7. tRXN_GLY_mi_cy
   glycine [mitochondrion] → glycine [cytoplasm]

8. biomass_auto_100
   0.057073 acetate + 0.155931 L-arginine + 0.00071377 D-Glucose + 0.00563493 D-Galactose + 0.00014589 D-Mannose + 0.00085404 9'-cis-neoxanthin + 0.00046584 zeaxanthin + 0.0417064 L-cysteine + 0.00729136 dATP + 0.0128861 dGTP + 0.214242 glycine + 0.0713559 GTP + 0.0506023 L-histidine + 0.0628043 L-isoleucine + 0.381651 L-alanine + 0.110787 L-aspartate + 0.0782272 L-lysine + 0.0317634 Lipid + 0.154347 L-proline + 0.163316 L-serine + 0.00988739 sucrose + 0.107959 L-threonine + 0.0352377 L-tryptophan + 0.00729944 dTTP + 0.0475059 L-tyrosine + 0.0404201 UTP + 10.7674 H2O + 10.8078 ATP + 0.139804 L-glutamine + 0.145787 L-glutamate + 0.153276 L-valine + 0.0471998 L-methionine + 0.0715349 CTP + 0.0656243 L-phenylalanine + 0.00217393 beta-carotene + 0.0129184 dCTP + 0.0509342 L-asparagine + 0.0417977 chlorophyll a + 0.249455 L-leucine + 0.0007764 alpha-carotene + 0.00054348 violaxanthin + 0.00015528 antheraxanthin + 0.00194101 lutein + 1.68088 Starch + 0.0193994 chlorophyll b → 10.7674 phosphate + 10.7674 H+ + 10.7674 ADP  (cytoplasm)

9. biomass_auto_3k
   0.057073 acetate + 0.219993 L-arginine + 0.00145728 D-Glucose + 0.0085223 D-Galactose + 0.00046671 D-Mannose + 0.00085404 9'-cis-neoxanthin + 0.00046584 zeaxanthin + 0.058841 L-cysteine + 0.0020036 dATP + 0.00354099 dGTP + 0.302261 glycine + 0.0563374 GTP + 0.0713917 L-histidine + 0.0886067 L-isoleucine + 0.538449 L-alanine + 0.156302 L-aspartate + 0.110366 L-lysine + 0.0317634 Lipid + 0.217758 L-proline + 0.230413 L-serine + 0.0103245 sucrose + 0.152313 L-threonine + 0.0497148 L-tryptophan + 0.00200582 dTTP + 0.0670232 L-tyrosine + 0.0319127 UTP + 15.072 H2O + 15.1039 ATP + 0.197242 L-glutamine + 0.205682 L-glutamate + 0.216247 L-valine + 0.0665913 L-methionine + 0.0564787 CTP + 0.0925853 L-phenylalanine + 0.00217393 beta-carotene + 0.00354987 dCTP + 0.07186 L-asparagine + 0.0206542 chlorophyll a + 0.351941 L-leucine + 0.0007764 alpha-carotene + 0.00054348 violaxanthin + 0.00015528 antheraxanthin + 0.00194101 lutein + 1.36935 Starch + 0.0045615 chlorophyll b → 15.072 phosphate + 15.072 H+ + 15.072 ADP  (cytoplasm)

10. biomass_mixo
   0.0371081 acetate + 0.0750212 L-arginine + 2.15997 D-Galactose + 1.01759 D-Mannose + 4.36e-06 9'-cis-neoxanthin + 2.38e-06 zeaxanthin + 0.0200657 L-cysteine + 0.00213416 dATP + 0.00377173 dGTP + 0.103076 glycine + 0.0829448 GTP + 0.0243457 L-histidine + 0.0302163 L-isoleucine + 0.18362 L-alanine + 0.0533016 L-aspartate + 0.0376366 L-lysine + 0.0210129 Lipid + 0.074259 L-proline + 0.0785746 L-serine + 0.0519411 L-threonine + 0.0169535 L-tryptophan + 0.00213653 dTTP + 0.022856 L-tyrosine + 0.0469847 UTP + 5.23189 H2O + 5.27882 ATP + 0.0672625 L-glutamine + 0.0701407 L-glutamate + 0.0737437 L-valine + 0.0227087 L-methionine + 0.0831529 CTP + 0.0315731 L-phenylalanine + 1.109e-05 beta-carotene + 0.00378119 dCTP + 0.0245054 L-asparagine + 0.00771602 chlorophyll a + 0.120017 L-leucine + 3.96e-06 alpha-carotene + 2.77e-06 violaxanthin + 7.9e-07 antheraxanthin + 9.9e-06 lutein + 0.019858 Starch + 0.0141088 chlorophyll b → 5.23189 phosphate + 5.23189 H+ + 5.23189 ADP  (cytoplasm)

11. biomass_hetero
   0.0623465 acetate [cytoplasm] + 0.123914 L-arginine [cytoplasm] + 0.0404761 L-asparagine [chloroplast] + 8.57986 ATP [mitochondrion] + 1.62287 D-Galactose [cytoplasm] + 0.764553 D-Mannose [cytoplasm] + 0.0686748 CTP [endoplasmicReticulum] + 0.033143 L-cysteine [cytoplasm] + 0.00176258 dATP [cytoplasm] + 0.00312283 dCTP [mitochondrion] + 0.00311502 dGTP [cytoplasm] + 0.111099 L-glutamine [mitochondrion] + 0.115853 L-glutamate [mitochondrion] + 0.170252 glycine [cytoplasm] + 0.068503 GTP [cytoplasm] + 0.0402123 L-histidine [cytoplasm] + 0.0499089 L-isoleucine [cytoplasm] + 0.303288 L-alanine [cytoplasm] + 0.0880393 L-aspartate [cytoplasm] + 0.198235 L-leucine [mitochondrion] + 0.0621651 L-lysine [cytoplasm] + 0.0346983 Lipid [cytoplasm] + 0.0375084 L-methionine [mitochondrion] + 0.0521499 L-phenylalanine [mitochondrion] + 0.122655 L-proline [cytoplasm] + 0.129783 L-serine [cytoplasm] + 0.0857921 L-threonine [cytoplasm] + 0.0280025 L-tryptophan [cytoplasm] + 0.00176453 dTTP [cytoplasm] + 0.0377517 L-tyrosine [cytoplasm] + 0.0388041 UTP [cytoplasm] + 0.121804 L-valine [mitochondrion] + 8.5411 H2O [chloroplast] → 8.5411 ADP [mitochondrion] + 8.5411 H+ [mitochondrion] + 8.5411 phosphate [chloroplast]

12. tRXN_GLY_mi_ch
   glycine [mitochondrion] → glycine [chloroplast]

13. tRXN_GLY_mi_th
   glycine [mitochondrion] → glycine [thylakoidPlastid]

14. N-acyl-phosphatidylethanolamine sn-2 acylhydrolase, EC 3.1.1.4
   N-Acylphosphatidylethanolamines + H2O → Fatty-Acids + N-Acyl-2-lyso-PE + H+  (mitochondrion)
   Genes: KAI7842294.1

15. N-acyl-1-acyl-2-lysophosphatidylethanolamine phosphodiesterase;N-acyl-1-acyl-lysophosphatidylethanolamine sn-1 acylhydrolase, EC 3.1.1.4
   N-Acyl-2-lyso-PE + H2O → Fatty-Acids + Glycero-3-Phospho-N-Acylethanolamine + H+  (mitochondrion)
   Genes: KAI7842294.1

16. thiol oxidase, EC 1.8.3.2
   2 Sulfhydryls + oxygen → R'C(R)S-S(R)CR' + hydrogen peroxide  (mitochondrion)
   Genes: KAI7838815.1 or KAI7838816.1

17. N-acetylglucosamine-6-sulfatase, EC 3.1.6.14
   Heparan-NAc-Glc-6S + H2O → Heparan-NAc-Glc + sulfate + H+  (extracellular)
   Genes: KAI7835669.1 or KAI7840427.1 or KAI7840492.1 or KAI7844023.1

18. cortisone 5alpha-reductase, EC 1.3.1.22
   cortisone + H+ + NADPH → 4,5alpha-dihydrocortisone + NADP+  (endoplasmicReticulum)
   Genes: KAI7842014.1

19. phthiodiolenon reductase;phthiodiolenone reductase
   H+ + Phthiodiolenones + NADPH → Phthiodiolones + NADP+  (mitochondrion)
   Genes: KAI7842589.1

20. acetylpolyamine amidohydrolase, EC 3.5.1.62
   N-acetylputrescine + H2O → acetate + putrescine  (cytoplasm)
   Genes: KAI7838515.1 or KAI7838657.1 or KAI7841178.1 or KAI7843899.1

21. protein-acetyllysine deacetylase
   CPD3O-0 + H2O → acetate + Protein-L-lysine  (cytoplasm)
   Genes: KAI7844420.1

22. protein-lysine 6-oxidase, EC 1.4.3.13
   oxygen + Protein-L-lysine + H2O → ammonium + CPD-8649 + hydrogen peroxide  (cytoplasm)
   Genes: KAI7844420.1

23. 4-deoxy-beta-D-gluc-4-enuronosyl-(1,43)-N-acetyl--D-galactosamine 6-sulfate hydrolase
   4-deoxy-beta-D-gluc-4-enuronosyl-(1,4)-N-acetyl--D-galactosamine 6-sulfate + H2O → N-acetyl-D-galactosamine 6-O-sulfate + 4-deoxy-L-threo-hex-4-enopyranuronate  (cytoplasm)
   Genes: KAI7836843.1

24. beta-D-galactopyranosyl-(1rarr6)-D-galactopyranose 1,6-beta-galactosidase
   beta-D-galactopyranosyl-(1rarr6)-D-galactopyranose + H2O → 2 D-galactopyranose  (endoplasmicReticulum)
   Genes: KAI7843402.1

25. fructose-1-phosphatase
   beta-D-fructofuranose 1-phosphate + H2O → beta-D-fructofuranose + phosphate  (cytoplasm)
   Genes: KAI7835561.1

26. alpha-galactosidase, EC 3.2.1.22
   Alpha-D-Galactosides + H2O → alpha-D-galactopyranose + Non-Galactosylated-Galactose-Acceptors  (cytoplasm)
   Genes: KAI7846122.1

27. methylthioalkylmalate dehydrogenase, EC 1.1.1.85
   3-[(3'-methylsulfanyl)propyl]malate + NAD+ → 6-(methylsulfanyl)-2-oxohexanoate + CO2 + NADH  (mitochondrion)
   Genes: KAI7839151.1

28. glutaredoxin-dependent peroxiredoxin, EC 1.11.1.25
   Alkyl-Hydro-Peroxides + Red-Glutaredoxins → Alcohols + Ox-Glutaredoxins + H2O  (chloroplast)
   Genes: KAI7835532.1

29. 2-(6'-methylthio)hexylmalate isomerase, EC 4.2.1.170
   2-[(6'-methylsulfanyl)hexyl]malate → 3-[(6'-methylsulfanyl)hexyl]malate  (cytoplasm)
   Genes: KAI7845517.1

30. tRNAHis guanylyltransferase, EC 2.7.7.79
   GTP + p-his-tRNAS + H2O + ATP → AMP + 2 diphosphate + pGp-his-tRNAs + H+  (cytoplasm)
   Genes: KAI7835414.1

31. neurosporene beta-cyclase;neurosporene beta-monocyclase, EC 5.5.1.19
   all-trans neurosporene → beta-zeacarotene  (cytoplasm)
   Genes: KAI7844238.1

32. beta-zeacarotene beta-monocyclase;beta-zeacarotene beta-cyclase, EC 5.5.1.19
   beta-zeacarotene → 7,8-dihydro-beta-carotene  (cytoplasm)
   Genes: KAI7844238.1

33. tRNA U34 hydroxylase
   oxygen + 2 tRNA-uridine34 → 2 5-HYDROXYU34-TRNA  (cytoplasm)
   Genes: KAI7843859.1

34. pyrazinamidase, EC 3.5.1.4
   pyrazinamide + H2O → ammonium + pyrazine-2-carboxylate  (cytoplasm)
   Genes: KAI7839868.1

35. galactoside-arabinose galactohydrolase
   3-O-beta-D-galactopyranosyl-D-arabinose + H2O → D-ARABINOSE + beta-D-galactopyranose  (cytoplasm)
   Genes: KAI7835592.1 or KAI7835594.1 or KAI7835595.1

36. 23S rRNA pseudouridine2604 synthase, EC 5.4.99.21
   23S-rRNA-uridine2604 → 23S-rRNA-pseudouridine2604  (thylakoidPlastid)
   Genes: KAI7836678.1

37. phenolphthiodiolenone reductase;phenolphthiodiolenone A reductase
   H+ + Phenolphthiodiolenone + NADPH → Phenolphthiodiolone + NADP+  (mitochondrion)
   Genes: KAI7842589.1

38. 3-phosphohydroxypyruvate phosphatase
   3-phosphooxypyruvate + H2O → phosphate + hydroxypyruvate  (endoplasmicReticulum)
   Genes: KAI7842979.1

39. L-glyceraldehyde 3-phosphate reductase
   L-glyceraldehyde 3-phosphate + NADPH + H+ → sn-glycerol 3-phosphate + NADP+  (cytoplasm)
   Genes: KAI7840021.1

40. tRXN_GLYCEROL-3P_cy_en
   sn-glycerol 3-phosphate [cytoplasm] → sn-glycerol 3-phosphate [endoplasmicReticulum]

41. acyl-acp:sn-glycerol-3-phosphate 1-O-acyltransferase (glycerol-3-phosphate acyltransferase), EC 2.3.1.15
   sn-glycerol 3-phosphate + Palmitoyl-ACPs → 1-palmitoyl-sn-glycerol 3-phosphate + Acyl-carrier protein  (endoplasmicReticulum)
   Genes: KAI7841453.1

42. tRXN_1-PALMITOYLGLYCEROL-3-PHOSPHATE_en_ch
   1-palmitoyl-sn-glycerol 3-phosphate [endoplasmicReticulum] → 1-palmitoyl-sn-glycerol 3-phosphate [chloroplast]

43. tRXN_ACP_en_mi
   Acyl-carrier protein [endoplasmicReticulum] → Acyl-carrier protein [mitochondrion]

44. acyl-acp:sn-glycerol-3-phosphate 1-O-acyltransferase (glycerol-3-phosphate acyltransferase), EC 2.3.1.15
   Cis-vaccenoyl-ACPs + sn-glycerol 3-phosphate → 1-cis-vaccenoyl-sn-glycerol-3-phosphate + Acyl-carrier protein  (endoplasmicReticulum)
   Genes: KAI7841453.1

45. acyl-acp:sn-glycerol-3-phosphate 1-O-acyltransferase (glycerol-3-phosphate acyltransferase), EC 2.3.1.15
   sn-glycerol 3-phosphate + Myristoyl-ACPs → 1-myristoyl-sn-glycerol 3-phosphate + Acyl-carrier protein  (endoplasmicReticulum)
   Genes: KAI7841453.1

46. tRXN_GLYCEROL-3P_cy_ch
   sn-glycerol 3-phosphate [cytoplasm] → sn-glycerol 3-phosphate [chloroplast]

47. 3beta-hydroxysteroid dehydrogenase/C4-decarboxylase, EC 1.1.1.418
   3beta-hydroxy-4alpha-carboxy-sterols + NAD+ → 3-Oxosteroids + NADH + CO2  (endoplasmicReticulum)
   Genes: KAI7837736.1

48. ketoisocaproate dioxygenase
   4-methyl-2-oxopentanoate + oxygen → CO2 + 3-hydroxy-3-methylbutanoate  (cytoplasm)
   Genes: KAI7838946.1 or KAI7838945.1

49. alanyl aminopeptidase
   General-Protein-Substrates + H2O → 2 H+ + 2 Peptides-holder  (mitochondrion)
   Genes: KAI7837637.1 or KAI7837638.1 or KAI7843848.1 or KAI7843849.1 or KAI7843850.1

50. peptide:N-glycanase, EC 3.5.1.52
   Man9GlcNAc2-proteins + H2O → alpha-D-Man-(1rarr2)-alpha-D-Man-(1rarr2)-alpha-D-Man-(1rarr3)-[alpha-D-Man-(1rarr2)-alpha-D-Man-(1rarr3)-[alpha-D-Man-(1rarr2)-alpha-D-Man-(1rarr6)]-alpha-D-Man-(1rarr6)]-beta-D-Man-(1rarr4)-beta-D-GlcNAc-(1rarr4)-alpha-D-glucosaminylamine + Protein-L-Aspartates  (cytoplasm)
   Genes: KAI7839249.1

51. 2-(5'-methylthio)pentylmalate isomerase, EC 4.2.1.170
   2-[(5'-methylsulfanyl)pentyl]malate → 3-[(5'-methylsulfanyl)pentyl]malate  (cytoplasm)
   Genes: KAI7845517.1

52. isoaspartyl dipeptide hydrolase;isoaspartyl dipeptidase, EC 3.4.19.5
   CPD-12991 + H2O → L-aspartate + Amino-Acids-20  (cytoplasm)
   Genes: KAI7842193.1

53. L-aspartate oxidase
   fumarate + L-aspartate → 2-iminosuccinate + succinate + H+  (cytoplasm)
   Genes: KAI7838952.1

54. aspartatemdashtRNAAsx ligase, EC 6.1.1.23
   ASX-tRNAs + L-aspartate + ATP → AMP + ASPARTYL-ASX-TRNAS + diphosphate  (cytoplasm)
   Genes: KAI7835816.1

55. tRXN_L-ASPARTATE_cy_ch
   L-aspartate [cytoplasm] → L-aspartate [chloroplast]

56. 3'(2'),5'-bisphosphate nucleotidase, EC 3.1.3.7
   adenosine 3',5'-bisphosphate + H2O → AMP + phosphate  (cytoplasm)
   Genes: KAI7846330.1

57. 4alpha-carboxy-5alpha-cholesta-7,24-dien-3beta-ol dehydrogenase/C4-decarboxylase, EC 1.1.1.418
   4alpha-carboxy-5alpha-cholesta-7,24-dien-3beta-ol + NAD+ → 5alpha-cholesta-7,24-dien-3-one + NADH + CO2  (endoplasmicReticulum)
   Genes: KAI7837736.1

58. peptide:N-glycanase, EC 3.5.1.52
   CPD-8541 + H2O → N-acetyl-beta-glucosaminylamine + Protein-L-Aspartates + H+  (cytoplasm)
   Genes: KAI7839249.1

59. (glutathion-S-yl)-bimane gamma-glutamate hydrolase;(glutathion-S-yl)-bimane gamma-glutamyl hydrolase, EC 3.4.19.13
   (glutathion-S-yl)-bimane + H2O → S-bimane-L-cysteinylglycine + L-glutamate  (mitochondrion)
   Genes: KAI7838520.1

60. tRXN_GLT_mi_ch
   L-glutamate [mitochondrion] → L-glutamate [chloroplast]

61. tRXN_GLT_mi_th
   L-glutamate [mitochondrion] → L-glutamate [thylakoidPlastid] Closed in the default model.

62. glutamate dehydrogenase (ferredoxin)
   2 Oxidized-ferredoxins + H2O + L-glutamate → 2 Reduced-ferredoxins + 2 H+ + 2-oxoglutarate + ammonium  (thylakoidPlastid)
   Genes: KAI7840705.1

63. tRXN_2-KETOGLUTARATE_th_cy
   2-oxoglutarate [thylakoidPlastid] → 2-oxoglutarate [cytoplasm] Closed in the default model.

64. [histone H3]-N6,N6,N6-trimethyl-L-lysine-9 demethylase, EC 1.14.11.66
   2 2-oxoglutarate + Histone-H3-K9m3 + 2 oxygen → 2 CO2 + 2 formaldehyde + Histone-H3-K9m1 + 2 succinate  (cytoplasm)
   Genes: KAI7836713.1 or KAI7841865.1

65. [histone H3]-N6,N6,N6-trimethyl-L-lysine-4 demethylase, EC 1.14.11.67
   3 2-oxoglutarate + Histone-H3-K4m3 + 3 oxygen → 3 CO2 + 3 formaldehyde + Histone-H3-K4 + 3 succinate  (cytoplasm)
   Genes: KAI7837959.1 or KAI7839948.1 or KAI7844106.1 or KAI7844107.1

66. [histone-H3]-lysine-4 N-methyltransferase;histone-lysine N-methyltransferase, EC 2.1.1.354
   Histone-H3-K4 + 3 S-adenosyl-L-methionine → 3 S-adenosyl-L-homocysteine + Histone-H3-K4m3 + 3 H+  (cytoplasm)
   Genes: KAI7840653.1 or KAI7841397.1 or KAI7843621.1

67. [histone H3]-N6,N6,N6-trimethyl-L-lysine-4 demethylase
   2-oxoglutarate + Histone-H3-K4m3 + oxygen → CO2 + formaldehyde + Histone-H3-K4m2 + succinate  (cytoplasm)
   Genes: KAI7842184.1

68. [protein]-N6,N6-dimethyl-L-lysine demethylase, EC 1.14.99.66
   2 Acceptor + Histone-H3-K4m2 + 2 H2O → 2 Donor-H2 + 2 formaldehyde + Histone-H3-K4  (cytoplasm)
   Genes: KAI7839918.1 or KAI7846244.1

69. urocanate reductase, EC 1.3.99.33
   Donor-H2 + urocanate → Acceptor + 3-(1H-imidazol-4-yl)propanoate  (cytoplasm)
   Genes: KAI7844172.1

70. phytoene desaturase (3,4-didehydrolycopene-forming), EC 1.3.99.30
   5 Acceptor + 15-cis-phytoene → all-trans-3,4-didehydrolycopene + 5 Donor-H2  (cytoplasm)
   Genes: KAI7846472.1

71. protein methylthiotransferase, EC 2.8.4.4
   Donor-H2 + Ribosomal-protein-S12-Asp89 + 2 S-adenosyl-L-methionine + Sulfurated-Sulfur-Acceptors → S-adenosyl-L-homocysteine + Acceptor + Ribosomal-protein-S12-3-methylthio-Asp89 + Unsulfurated-Sulfur-Acceptors + 2 H+ + 5'-deoxyadenosine + L-methionine  (cytoplasm)
   Genes: KAI7843090.1

72. D-2-hydroxyglutarate dehydrogenase, EC 1.1.99.39
   Acceptor + (R)-2-hydroxyglutarate → 2-oxoglutarate + Donor-H2  (cytoplasm)
   Genes: KAI7839871.1

73. [histone H3] N6,N6-dimethyl-L-lysine-9 demethylase;[histone H3]-N6,N6-dimethyl-L-lysine-9 demethylase, EC 1.14.11.65
   2 2-oxoglutarate + Histone-H3-K9m2 + 2 oxygen → 2 CO2 + 2 formaldehyde + Histone-H3-K9 + 2 succinate  (cytoplasm)
   Genes: KAI7836381.1

74. [histone-H3]-lysine-9 N-methyltransferase, EC 2.1.1.355
   Histone-H3-K9 + 3 S-adenosyl-L-methionine → 3 S-adenosyl-L-homocysteine + Histone-H3-K9m3 + 3 H+  (cytoplasm)
   Genes: KAI7841887.1

75. [protein]-Nomega,Nomega-dimethyl-L-arginine demethylase
   2 2-oxoglutarate + 2 oxygen + Protein-N-omega-dimethyl-arginine → 2 CO2 + 2 formaldehyde + Protein-L-Arginines + 2 succinate  (cytoplasm)
   Genes: KAI7836381.1 or KAI7836713.1 or KAI7841865.1

76. arginine N5 methyltransferase, EC 2.1.1.322
   Protein-L-Arginines + S-adenosyl-L-methionine → S-adenosyl-L-homocysteine + Protein-N5-methyl-arginine + H+  (cytoplasm)
   Genes: KAI7846444.1

77. [protein]-L-arginine 3-hydroxylase, EC 1.14.11.73
   2-oxoglutarate + oxygen + Protein-L-Arginines → CO2 + Protein-3-Hydroxy-L-Arginines + succinate  (cytoplasm)
   Genes: KAI7839157.1 or KAI7839158.1

78. type II protein arginine methyltransferase, EC 2.1.1.320
   Protein-L-Arginines + 2 S-adenosyl-L-methionine → 2 S-adenosyl-L-homocysteine + Protein-N-Nprime-omega-dimethyl-arginine + 2 H+  (cytoplasm)
   Genes: KAI7835961.1

79. [protein]-Nomega,N'omega-dimethyl-L-arginine demethylase
   2 2-oxoglutarate + 2 oxygen + Protein-N-Nprime-omega-dimethyl-arginine → 2 CO2 + 2 formaldehyde + Protein-L-Arginines + 2 succinate  (cytoplasm)
   Genes: KAI7836381.1 or KAI7836713.1 or KAI7841865.1

80. type I protein arginine methyltransferase, EC 2.1.1.319
   Protein-L-Arginines + 2 S-adenosyl-L-methionine → 2 S-adenosyl-L-homocysteine + Protein-N-omega-dimethyl-arginine + 2 H+  (cytoplasm)
   Genes: KAI7837271.1 or KAI7840346.1 or KAI7843757.1

81. [histone H3]-N6,N6,N6-trimethyl-L-lysine-36 demethylase, EC 1.14.11.69
   2 2-oxoglutarate + Histone-H3-K36m3 + 2 oxygen → 2 CO2 + 2 formaldehyde + Histone-H3-K36m1 + 2 succinate  (cytoplasm)
   Genes: KAI7836713.1 or KAI7841865.1

82. hypoxia-inducible factor-asparagine dioxygenase, EC 1.14.11.30
   2-oxoglutarate + HIF-alpha-subunit-L-asparagines + oxygen → CO2 + HIF-alpha-subunit-3S-OH-ASN + succinate  (cytoplasm)
   Genes: KAI7844155.1

83. [histone H3]-N6,N6-dimethyl-L-lysine-36 demethylase, EC 1.14.11.27
   2 2-oxoglutarate + Histone-H3-K36m2 + 2 oxygen → 2 CO2 + 2 formaldehyde + Histone-H3-K36 + 2 succinate  (cytoplasm)
   Genes: KAI7842184.1

84. RXN-18432, EC 1.1.99.40
   2-oxoglutarate + (R)-lactate → (R)-2-hydroxyglutarate + pyruvate  (cytoplasm)
   Genes: KAI7839871.1

85. pyruvate:thiamin diphosphate acetaldehydetransferase (decarboxylating)
   thiamine diphosphate + H+ + pyruvate → 2-(alpha-hydroxyethyl)thiamine diphosphate + CO2  (cytoplasm)
   Genes: (KAI7835873.1 and KAI7836675.1 and KAI7837666.1 and KAI7837667.1 and KAI7839908.1 and KAI7844557.1 and KAI7846180.1) or KAI7841502.1 or KAI7842955.1 or KAI7842956.1 or KAI7842957.1

86. 2-(alpha-hydroxyethyl)-TPP:[dihydrolipoyllysine-residue acetyltransferase]-lipoyllysine acetyltransferase
   2-(alpha-hydroxyethyl)thiamine diphosphate + Pyruvate-dehydrogenase-lipoate → thiamine diphosphate + Pyruvate-dehydrogenase-acetylDHlipoyl  (cytoplasm)
   Genes: KAI7835873.1 and KAI7836675.1 and KAI7839908.1 and KAI7846180.1

87. 9'-cis-neurosporene desaturase
   9'-cis-neurosporene + Donor-H2 + oxygen → Acceptor + 7',9'-cis-lycopene + 2 H2O  (cytoplasm)
   Genes: KAI7838111.1 or KAI7838112.1

88. selenocysteine lyase, EC 4.4.1.16
   Donor-H2 + L-selenocysteine → Acceptor + L-alanine + selenide + 2 H+  (cytoplasm)
   Genes: KAI7835949.1 or KAI7836613.1

89. hydroxylamine reductase, EC 1.7.99.1
   Donor-H2 + hydroxylamine + H+ → ammonium + Acceptor + H2O  (cytoplasm)
   Genes: KAI7835279.1 or KAI7838688.1 or KAI7844494.1 or KAI7844495.1

90. isopentenyl-adenosine tRNA methylthiolase, EC 2.8.4.3
   Donor-H2 + 2 S-adenosyl-L-methionine + Sulfurated-Sulfur-Acceptors + 6-Dimethylallyladenosine37-tRNAs → S-adenosyl-L-homocysteine + Acceptor + 2-methylsulfanyl-N6-dimethylallyladenosine37 in tRNA + Unsulfurated-Sulfur-Acceptors + 2 H+ + 5'-deoxyadenosine + L-methionine  (cytoplasm)
   Genes: KAI7842407.1 or KAI7843546.1 or KAI7843826.1

91. tRXN_MET_cy_mi
   L-methionine [cytoplasm] → L-methionine [mitochondrion]

92. L-cysteine desulfurase;cysteine desulfurtrase, EC 2.8.1.7
   L-cysteine + Unsulfurated-Sulfur-Acceptors → L-alanine + Sulfurated-Sulfur-Acceptors  (cytoplasm)
   Genes: KAI7844863.1 or KAI7835949.1 or KAI7836613.1

93. NADPH dehydrogenase, EC 1.6.99.1
   Donor-H2 + NADP+ → Acceptor + NADPH + H+  (cytoplasm)
   Genes: KAI7835539.1 or KAI7840908.1

94. ferredoxin-thioredoxin reductase, EC 1.8.7.2
   2 Reduced-ferredoxins + 2 H+ + Ox-Thioredoxin → 2 Oxidized-ferredoxins + Red-Thioredoxin  (thylakoidPlastid)
   Genes: KAI7841905.1

95. tRXN_Oxidized-ferredoxins_th_cy
   Oxidized-ferredoxins [thylakoidPlastid] → Oxidized-ferredoxins [cytoplasm] Closed in the default model.

96. tRNA pseudouridine38-40 synthase, EC 5.4.99.12
   tRNA-uridine-38-40 → tRNA-pseudouridine-38-40  (endoplasmicReticulum)
   Genes: KAI7841541.1

97. UDP-N-acetylglucosamine:protein-L-serine beta-N-acetylglucosaminyltransferase, EC 2.4.1.255
   Protein-L-serines + UDP-N-acetyl-alpha-D-glucosamine → Protein-N-acetyl-D-glucosamin-L-serine + UDP + H+  (cytoplasm)
   Genes: KAI7842191.1

98. N-(hexacosanoyl)phytosphingosine, EC 2.3.1.297
   cerotoyl-CoA + phytosphingosine → N-(hexacosanoyl)-phytosphingosine + H+ + CoA  (endoplasmicReticulum)
   Genes: KAI7844373.1

99. hydroxyproline O-arbinofuranose transferase, EC 2.4.2.58
   UDP-beta-L-arabinofuranose + Protein-hydroxyprolines → Proteins-hydroxyproline-arabinofuranoses + H+ + UDP  (endoplasmicReticulum)
   Genes: KAI7839958.1 or KAI7840817.1 or KAI7842764.1 or KAI7843720.1

100. 4-hydroxybutanoyl-CoA oxidase, EC 1.3.3.6
   oxygen + 4-hydroxybutanoyl-CoA → 4-hydroxycrotonyl-CoA + hydrogen peroxide  (peroxisome)
   Genes: KAI7841971.1

101. 5'-App5'-DNA adenylate hydrolase, EC 3.6.1.71
   A-5-prime-PP-5-prime-DNA + H2O → 5-Phospho-terminated-DNAs + AMP + 2 H+  (cytoplasm)
   Genes: KAI7843036.1

102. neurosporene epsilon cyclase, EC 5.5.1.18
   all-trans neurosporene → alpha-zeacarotene  (chloroplast)
   Genes: KAI7843885.1 or KAI7843886.1

103. 2-(4'-methylthio)butylmalate isomerase, EC 4.2.1.170
   2-[(4'-methylsulfanyl)butyl]malate → 3-[(4'-methylsulfanyl)butyl]malate  (cytoplasm)
   Genes: KAI7845517.1

104. 16S rRNA (cytidine1409-2'-O)-methyltransferase, EC 2.1.1.227
   16S-rRNA-cytidine1409 + S-adenosyl-L-methionine → 16S-rRNA-2-O-methylcytidine1409 + S-adenosyl-L-homocysteine + H+  (chloroplast)
   Genes: KAI7843482.1

105. serine endoprotease
   General-Protein-Substrates + H2O → 2 H+ + 2 Peptides-holder  (mitochondrion)
   Genes: KAI7837584.1 or KAI7842916.1 or KAI7844815.1

106. copper amine oxidase, EC 1.4.3.21
   Aliphatic-Amines + oxygen + H2O → ammonium + Aldehydes + hydrogen peroxide  (cytoplasm)
   Genes: KAI7844182.1

107. hydroperoxylinolenate reductase
   13(S)-HPOTE + H+ + NADPH → 13(S)-HOT + H2O + NADP+  (chloroplast)
   Genes: KAI7836138.1 or KAI7836894.1 or KAI7837566.1 or KAI7839624.1 or KAI7843640.1

108. arachidonate omega-hydroxylase
   arachidonate + oxygen + Red-NADPH-Hemoprotein-Reductases → 20-hydroxyarachidonate + H2O + Ox-NADPH-Hemoprotein-Reductases  (endoplasmicReticulum)
   Genes: KAI7837525.1

109. peptidyl-tRNA hydrolase, EC 3.1.1.29
   N-Substituted-Aminoacyl-tRNA + H2O → N-Substituted-Amino-Acids + H+ + tRNAs  (mitochondrion)
   Genes: KAI7835641.1

110. tRNA threonylcarbamoyladenosine dehydratase
   ATP + N6-L-threonylcarbamoyladenine37-tRNAs → ADP + Cyclic-N6-threonylcarbamoyl-A37-tRNAs + H+ + phosphate  (mitochondrion)
   Genes: KAI7840615.1

111. a 3-oxo-Delta4-steroid 5alpha-reductase, EC 1.3.1.22
   3-Oxo-Delta-4-Steroids + H+ + NADPH → 3-Oxo-5-Alpha-Steroids + NADP+  (endoplasmicReticulum)
   Genes: KAI7842014.1

112. acyl-coA hydrolase (long chain);Acyl-coenzyme A thioesterase 9, mitochondrial;Cytosolic acyl coenzyme A thioester hydrolase;acyl-CoA thioesterase;S-acyl fatty acid synthase thioesterase, medium chain, EC 3.1.2.20
   ACYL-COA + H2O → CoA + Carboxylates + H+  (cytoplasm)
   Genes: KAI7836532.1 or KAI7836665.1

113. UDP-L-rhamnose synthase
   UDP-4-dehydro-6-deoxy-alpha-D-glucose + NADPH + H+ → NADP+ + UDP-beta-L-rhamnose  (cytoplasm)
   Genes: KAI7843299.1

114. L-arginine-N-1-hydroxypropan-2-one deglycase;protein deglycase, EC 3.5.1.124
   Protein-Arginine-Aminocarbinol + H2O → (R)-lactate + Protein-L-Arginines + H+  (cytoplasm)
   Genes: KAI7840257.1

115. thymine glycol DNA glycosylase, EC 4.2.99.18
   H2O + a-thymine-glycol-in-DNA → thymine glycol + DNA-containing-a-Apyrimidinic-Sites  (chloroplast)
   Genes: KAI7846131.1

116. RNA pyrophosphohydrolase
   mRNAs-with-5-triphosphate + H2O → mRNAs-with-5-monophosphate + H+ + diphosphate  (endoplasmicReticulum)
   Genes: KAI7844846.1

117. cob(I)alamin adenosyltransferase, EC 2.5.1.17
   2 Apo-Methylmalonyl-CoA-Mutase + 2 CPD-20918 + Reduced-Flavoproteins + 2 ATP → 2 B12-Methylmalonyl-CoA-Mutase + 2 CblC + 2 CblD + Oxidized-Flavoproteins + 2 triphosphate  (endoplasmicReticulum)
   Genes: KAI7843305.1

118. 4-deoxy-beta-D-gluc-4-enuronosyl-(1,4)-N-acetyl-D-galactosamine hydrolase
   4-deoxy-beta-D-gluc-4-enuronosyl-(1,4)-N-acetyl-D-galactosamine + H2O → 4-deoxy-L-threo-hex-4-enopyranuronate + N-acetyl-D-galactosamine  (cytoplasm)
   Genes: KAI7836843.1

119. N-acetyl-D-galactosamine 1-kinase, EC 2.7.1.162, 2.7.1.157
   N-acetyl-D-galactosamine + ATP → N-acetyl-alpha-D-galactosamine 1-phosphate + H+ + ADP  (cytoplasm)
   Genes: KAI7839364.1

120. 4-nitrobenzaldehyde reductase, EC 1.1.1.91
   4-nitrobenzaldehyde + NADPH + H+ → 4-nitrobenzyl alcohol + NADP+  (cytoplasm)
   Genes: KAI7839602.1 or KAI7840058.1 or KAI7842709.1

121. beta-D-galactopyranosyl-(1rarr3)-D-galactopyranose 1,3-beta-galactosidase, EC 3.2.1.145
   beta-D-galactopyranosyl-(1rarr3)-D-galactopyranose + H2O → 2 D-galactopyranose  (endoplasmicReticulum)
   Genes: KAI7843402.1

122. flavin reductase;riboflavin reductase, EC 1.5.1.30
   2 H+ + riboflavin + NADPH → reduced riboflavin + NADP+  (mitochondrion)
   Genes: KAI7835603.1

123. monoamine oxidase, EC 1.4.3.4
   Monoamines + oxygen + H2O + H+ → Aldehydes + hydrogen peroxide + Primary-Amines  (cytoplasm)
   Genes: KAI7841213.1 or KAI7842303.1 or KAI7842911.1

124. pregnenolone sulfotransferase, EC 2.8.2.15
   pregnenolone + 3'-phosphoadenylyl-sulfate → pregnenolone sulfate + H+ + adenosine 3',5'-bisphosphate  (endoplasmicReticulum)
   Genes: KAI7841289.1

125. deoxyribodipyrimidine photolyase, EC 4.1.99.3
   a dimer of adjacent 2'-deoxycytidines in DNA + hn → two adjacent 2'-deoxycytidines in DNA  (cytoplasm)
   Genes: KAI7839727.1 or KAI7843632.1

126. phylloquinone omega-hydroxylase, EC 1.14.14.78
   phylloquinone + 3 oxygen + 3 Red-NADPH-Hemoprotein-Reductases → omega-carboxyphylloquinone + H+ + 4 H2O + 3 Ox-NADPH-Hemoprotein-Reductases  (endoplasmicReticulum)
   Genes: KAI7837525.1

127. 2-(3'-methylthio)propylmalate isomerase, EC 4.2.1.170
   2-[(3'-methylsulfanyl)propyl]malate → 3-[(3'-methylsulfanyl)propyl]malate  (cytoplasm)
   Genes: KAI7845517.1

128. ADP-ribose pyrophosphatase;ADP-ribose pyrophosphohydrolase;ADP-sugar pyrophosphatase, EC 3.6.1.53, 3.6.1.13
   ADP-D-ribose + H2O → AMP + CPD-15317 + 2 H+  (cytoplasm)
   Genes: KAI7840091.1 or KAI7844105.1

129. tRNA(m5U54)methyltransferase, EC 2.1.1.35
   Uracil-54-in-tRNA + S-adenosyl-L-methionine → H+ + tRNA-containing-5Me-uridine54 + S-adenosyl-L-homocysteine  (mitochondrion)
   Genes: KAI7845054.1

130. indole peroxygenase (indolin-3-one-forming)
   hydrogen peroxide + indole → indolin-3-one + H2O  (cytoplasm)
   Genes: KAI7843115.1

131. peptide deformylase, EC 3.5.1.88
   FORMYL-L-METHIONYL-PEPTIDE + H2O → METHIONYL-PEPTIDE + formate  (chloroplast)
   Genes: KAI7842309.1

132. 2-(2'-methylthio)ethylmalate isomerase, EC 4.2.1.170
   2-[(2'-methylsulfanyl)ethyl]malate → 3-[(2'-methylsulfanyl)ethyl]malate  (cytoplasm)
   Genes: KAI7845517.1

133. leukotriene B4 omega-hydroxylase, EC 1.14.14.94
   leukotriene B4 + oxygen + Red-NADPH-Hemoprotein-Reductases → 20-hydroxy-leukotriene B4 + H2O + Ox-NADPH-Hemoprotein-Reductases  (endoplasmicReticulum)
   Genes: KAI7837525.1

134. C31-phthiodiolenone A reductase
   C31-phthiodiolenone A + H+ + NADPH → C31-phthiodiolone A + NADP+  (mitochondrion)
   Genes: KAI7842589.1

135. biotin--[3-methylcrotonyl-CoA carboxylase] synthetase, EC 6.3.4.11
   3-methylcrotonoyl-CoA-carboxylase-lysine + ATP + biotin → Biotin-EC6-4-1-4 + H+ + AMP + diphosphate  (mitochondrion)
   Genes: KAI7839108.1

136. 3beta-hydroxysteroid dehydrogenase / C4-decarboxylase;3beta-hydroxysteroid dehydrogenase/C4-decarboxylase, EC 1.1.1.418
   4alpha-carboxy-4beta-methyl-5alpha-cholesta-8,24-dien-3beta-ol + NAD+ → 3-dehydro-4-methylzymosterol + NADH + CO2  (endoplasmicReticulum)
   Genes: KAI7837736.1

137. 3beta-hydroxy sterol glucosyltransferase, EC 2.4.1.173
   UDP-alpha-D-glucose + Sterols → Sterol-3-beta-D-glucosides + UDP + H+  (cytoplasm)
   Genes: KAI7841768.1

138. Man9GlcNAc2 1,2-alpha-mannosidase, EC 3.2.1.113
   Man9GlcNAc2-proteins + 4 H2O → 4 beta-D-mannopyranose + Mannosyl5-N-Glycans  (cytoplasm)
   Genes: KAI7835449.1 or KAI7837180.1

139. stigmasterol glucosyltransferase, EC 2.4.1.173
   UDP-alpha-D-glucose + stigmasterol → stigmasterol 3-O-beta-D-glucoside + UDP + H+  (cytoplasm)
   Genes: KAI7841768.1

140. nucleoside triphosphate phosphatase;nucleoside triphosphate diphosphohydrolase;nucleoside triphosphate phosphohydrolase, EC 3.6.1.5
   Nucleoside-Triphosphates + 2 H2O → Nucleoside-Monophosphates + 2 phosphate + 2 H+  (cytoplasm)
   Genes: KAI7844404.1

141. 5'-App5'-DNA adenylate hydrolase, EC 3.6.1.70
   G-5-prime-PP-5-prime-DNA + H2O → 5-Phospho-terminated-DNAs + 2 H+ + GMP  (cytoplasm)
   Genes: KAI7843036.1

142. N-acetylglucosamine-6-sulfatase, EC 3.1.6.14
   Keratan-sulfate-NAcGlcN6S + H2O → Keratan-sulfate-NAcGlc + sulfate + H+  (extracellular)
   Genes: KAI7835669.1 or KAI7840427.1 or KAI7840492.1 or KAI7844023.1

143. phosphoglucan, water dikinase, EC 2.7.9.5
   Phospho-alpha-glucans + H2O + ATP → O-phospho-phospho-alpha-glucans + phosphate + 2 H+ + AMP  (chloroplast)
   Genes: KAI7844081.1 or KAI7844082.1 or KAI7844083.1

144. 1-deoxy-D-xylulose kinase
   1-deoxy-D-xylulose + ATP → H+ + ADP + 1-deoxy-D-xylulose 5-phosphate  (cytoplasm)
   Genes: KAI7837823.1

145. tRXN_DEOXYXYLULOSE-5P_cy_mi
   1-deoxy-D-xylulose 5-phosphate [cytoplasm] → 1-deoxy-D-xylulose5-phosphate [mitochondrion] Closed in the default model.

146. beta-3-methylmalate synthase
   propanoyl-CoA + H2O + glyoxylate → (2R,3S)-3-methylmalate + H+ + CoA  (mitochondrion)
   Genes: KAI7843968.1

147. methylthioalkylmalate dehydrogenase, EC 1.1.1.85
   3-[(7'-methylsulfanyl)heptyl]malate + NAD+ → 10-(methylsulfanyl)-2-oxodecanoate + CO2 + NADH  (mitochondrion)
   Genes: KAI7839151.1

148. adenine glycosylase, EC 3.2.2.31
   DNA-With-GO-A-Mismatch + H2O → adenine + DNA-containing-aPurinic-Sites  (cytoplasm)
   Genes: KAI7841034.1